One subsystem of EMBL GEMs Bacillus farraginis DSM 16013, a genome-scale metabolic model of Bacillus farraginis DSM 16013: 7 reactions and 4 genes.
The model file names no subsystems; reactions are grouped by the subsystem or pathway that their identifiers have in BiGG, VMH, KEGG or MetaCyc, so a group may be only a fragment of its pathway.

1. Murein D,D-carboxypeptidase (murein5p3p) (periplasm), EC 3.4.16.4
   H2O + Two linked disacharide pentapeptide and tripeptide murein units (uncrosslinked, middle of chain) => D-Alanine + Two linked disacharide tetrapeptide and tripeptide murein units (uncrosslinked, middle of chain)  (periplasm)
   Genes: WP_058006773.1

2. Murein polymerizing transglycosylase
   2 Undecaprenyl-diphospho-N-acetylmuramoyl-(N-acetylglucosamine)-L-ala-D-glu-meso-2,6-diaminopimeloyl-D-ala-D-ala [cytosol] => 2 H+ [cytosol] + 2 Undecaprenyl diphosphate [cytosol] + Two linked disacharide pentapeptide murein units (uncrosslinked, middle of chain) [periplasm]
   Genes: WP_058002554.1 or WP_058005786.1

3. Murein crosslinking transpeptidase 1A:(A2pm->D-ala) (periplasm)
   Two linked disacharide pentapeptide murein units (uncrosslinked, middle of chain) => D-Alanine + Two disacharide linked murein units, pentapeptide crosslinked tetrapeptide (A2pm->D-ala) (middle of chain)  (periplasm)
   Genes: WP_058005190.1

4. Murein D,D-carboxypeptidase (murein5px4p) (periplasm), EC 3.4.16.4
   H2O + Two disacharide linked murein units, pentapeptide crosslinked tetrapeptide (A2pm->D-ala) (middle of chain) => D-Alanine + Two disacharide linked murein units, tetrapeptide corsslinked tetrapeptide (A2pm->D-ala) (middle of chain)  (periplasm)
   Genes: WP_058006773.1

5. Murein crosslinking transpeptidase 1B:(A2pm->A2pm) (periplasm)
   Two linked disacharide pentapeptide murein units (uncrosslinked, middle of chain) => D-Alanyl-D-alanine + Two disacharide linked murein units, pentapeptide corsslinked tripeptide (A2pm->A2pm) (middle of chain)  (periplasm)
   Genes: WP_058005190.1

6. Murein D,D-carboxypeptidase (murein5p5p) (periplasm), EC 3.4.16.4
   H2O + Two linked disacharide pentapeptide murein units (uncrosslinked, middle of chain) => D-Alanine + Two linked disacharide pentapeptide and tetrapeptide murein units (uncrosslinked, middle of chain)  (periplasm)
   Genes: WP_058006773.1

7. Murein D,D-carboxypeptidase (murein5p4p) (periplasm), EC 3.4.16.4
   H2O + Two linked disacharide pentapeptide and tetrapeptide murein units (uncrosslinked, middle of chain) => D-Alanine + Two linked disacharide tetrapeptide murein units (uncrosslinked, middle of chain)  (periplasm)
   Genes: WP_058006773.1

Genes: WP_058005190.1, WP_058006773.1, WP_058002554.1, WP_058005786.1

Subsystem: Murein Biosynthesis